One subsystem of AGORA2 Flavonifractor plautii ERR1022446, a genome-scale metabolic model of Flavonifractor plautii ERR1022446, version 2.01: 3 reactions and 2 genes.

- 5-Deoxy glucuronic acid <=> 2-deoxy-5-keto-D-gluconic acid in the cytosol. 5-deoxy-glucuronate isomerase (EC 5.3.1.-) (EC 5.3.1.30), encoded by ERR1022446.contigs.RAST.CDS.1525. MetaNetX MNXR18179.
- ATP + 2-deoxy-5-keto-D-gluconic acid => ADP + 6-phosphonato-5-dehydro-2-deoxy-D-gluconate(3-) + H+ in the cytosol. 2-Deoxy-5-Keto-D-gluconate kinase (EC 2.7.1.92), encoded by unknown gene and ERR1022446.contigs.RAST.CDS.1525. MetaNetX MNXR8291.
- myo-inositol + NAD+ => 2-Inosose + H+ + NADH in the cytosol. inositol 2 dehydrogenase (EC 1.1.1.18), encoded by ERR1022446.contigs.RAST.CDS.196. MetaNetX MNXR3109.

Subsystem: Inositol phosphate metabolism